MapMan bin: Protein biosynthesis > ribosome biogenesis > large ribosomal subunit (LSU) > LSU proteome > component uL23
Species: Glycine max
Database: MapMan bin assignment (MapMan store resource 533)
Identifier: 17.1.2.1.25
Parent bin: Protein biosynthesis > ribosome biogenesis > large ribosomal subunit (LSU) > LSU proteome

Genes assigned to this bin (6):
LOC100500043, LOC100785534, LOC100779362, LOC100778548, LOC100777933, LOC100527754
